Lipid metabolism > sphingolipid biosynthesis > glycosylinositol phosphorylceramide (GIPC) biosynthesis > GIPC mannosyltransferase (GMT1)
Digitaria exilis, MapMan bin assignment (PLAZA 5.0)

Identifier: 5.4.14.3
Parent bin: Lipid metabolism > sphingolipid biosynthesis > glycosylinositol phosphorylceramide (GIPC) biosynthesis

Genes assigned to this bin (2):
- Dexi4A01G0022860
- Dexi4B01G0022340
